Thiamine diphosphate biosynthesis in Haloferax sulfurifontis ATCC BAA-897

Class: Cofactor biosynthesis. Proteins placed by automatic annotation (unreviewed entries).

Sub-pathway: 4-methyl-5-(2-phosphoethyl)-thiazole from 5-(2-hydroxyethyl)-4-methylthiazole
Step 1 of 1: hydroxyethylthiazole kinase (EC 2.7.1.50). Genes: thiM (C441_11815, M0I2S4)
  5-(2-hydroxyethyl)-4-methylthiazole + ATP = 4-methyl-5-(2-phosphooxyethyl)-thiazole + ADP + H(+) [RHEA:24212]

Sub-pathway: thiamine phosphate from 4-amino-2-methyl-5-diphosphomethylpyrimidine and 4-methyl-5-(2-phosphoethyl)-thiazole
Step 1 of 1: thiamine phosphate synthase (EC 2.5.1.3). Genes: thiE (C441_11810, M0I2M3)
  2-[(2R,5Z)-2-carboxy-4-methylthiazol-5(2H)-ylidene]ethyl phosphate + 4-amino-2-methyl-5-(diphosphooxymethyl)pyrimidine + 2 H(+) = thiamine phosphate + CO2 + diphosphate [RHEA:47844]
  2-(2-carboxy-4-methylthiazol-5-yl)ethyl phosphate + 4-amino-2-methyl-5-(diphosphooxymethyl)pyrimidine + 2 H(+) = thiamine phosphate + CO2 + diphosphate [RHEA:47848]
  4-methyl-5-(2-phosphooxyethyl)-thiazole + 4-amino-2-methyl-5-(diphosphooxymethyl)pyrimidine + H(+) = thiamine phosphate + diphosphate [RHEA:22328]

Sub-pathway: thiamine diphosphate from thiamine phosphate
Step 1 of 1: thiamine-phosphate kinase (EC 2.7.4.16). Genes: thiL (C441_17359, M0HXQ5)
  thiamine phosphate + ATP = thiamine diphosphate + ADP [RHEA:15913]

Not placed at a step:
Member: tRNA uracil 4-sulfurtransferase (EC 2.8.1.4). Genes: thiI (C441_06864, M0IF72)
  [ThiI sulfur-carrier protein]-S-sulfanyl-L-cysteine + a uridine in tRNA + 2 reduced [2Fe-2S]-[ferredoxin] + ATP + H(+) = [ThiI sulfur-carrier protein]-L-cysteine + a 4-thiouridine in tRNA + 2 oxidized [2Fe-2S]-[ferredoxin] + AMP + diphosphate [RHEA:24176]
  [ThiS sulfur-carrier protein]-C-terminal Gly-Gly-AMP + S-sulfanyl-L-cysteinyl-[cysteine desulfurase] + AH2 = [ThiS sulfur-carrier protein]-C-terminal-Gly-aminoethanethioate + L-cysteinyl-[cysteine desulfurase] + A + AMP + 2 H(+) [RHEA:43340]
Member: phosphomethylpyrimidine synthase (EC 4.1.99.17). Genes: thiC (C441_15874, M0I047)
  5-amino-1-(5-phospho-beta-D-ribosyl)imidazole + S-adenosyl-L-methionine = 4-amino-2-methyl-5-(phosphooxymethyl)pyrimidine + CO + 5'-deoxyadenosine + formate + L-methionine + 3 H(+) [RHEA:24840]
Member: sulfide-dependent adenosine diphosphate thiazole synthase (EC 2.4.2.59). Genes: thi4 (C441_14731, M0I1P7)
  hydrogen sulfide + glycine + NAD(+) = ADP-5-ethyl-4-methylthiazole-2-carboxylate + nicotinamide + 3 H2O + H(+) [RHEA:55704]
